One subsystem of 1867263.3 (emmamglass/ProbioticsAndWomensHealth), a genome-scale metabolic model of Elizabethkingia occulta: 3 reactions and 14 genes.
The model file names no subsystems; reactions are grouped by the subsystem or pathway that their identifiers have in BiGG, VMH, KEGG or MetaCyc, so a group may be only a fragment of its pathway.
Gene identifiers with a prefix, such as sde:Sde_2497, appear to be sequence matches in KEGG and can belong to other species.

1. (R)-Prunasin beta-D-glucohydrolase, EC 3.2.1.118
   H2O + (R)-Prunasin <=> Mandelonitrile + ALPHA-D-GLUCOSE  (cytosol)
   Genes: sde:Sde_2497 or lxy:O159_27230 or ego:BBD34_03010 or ego:BBD34_05490 or ego:BBD34_03830 or ceg:D0C16_11195 or elb:VO54_03284 or bis:DXK01_002960 or ego:BBD34_15030 or chh:A0O34_19365 or mfol:DXT68_14260 or egm:AYC65_03735 or ego:BBD34_06170

2. amygdalin beta-glucosidase, EC 3.2.1.117
   (R)-Prunasin + ALPHA-D-GLUCOSE <=> (R)-Amygdalin + H2O  (cytosol)
   Genes: sde:Sde_2497 or lxy:O159_27230 or ego:BBD34_03010 or ego:BBD34_05490 or ego:BBD34_03830 or ceg:D0C16_11195 or elb:VO54_03284 or bis:DXK01_002960 or ego:BBD34_15030 or chh:A0O34_19365 or mfol:DXT68_14260 or egm:AYC65_03735 or ego:BBD34_06170

3. (5-Glutamyl)-peptide:amino-acid 5-glutamyltransferase, EC 2.3.2.2
   L-3-Cyanoalanine + L-Glutamate <=> gamma-Glutamyl-beta-cyanoalanine + H2O  (cytosol)
   Genes: een:BBD30_18700

Genes: sde:Sde_2497, lxy:O159_27230, ego:BBD34_03010, ego:BBD34_05490, ego:BBD34_03830, ceg:D0C16_11195, elb:VO54_03284, bis:DXK01_002960, ego:BBD34_15030, chh:A0O34_19365, mfol:DXT68_14260, egm:AYC65_03735, ego:BBD34_06170, een:BBD30_18700

Subsystem: Cyanoamino acid metabolism